A KEGG organism pathway
Organism: Trueperella bialowiezensis (Prokaryotes > Bacteria > Actinomycetota > Trueperella)
The steps and any description are KEGG's general ones. This genome's genes are matched to them by orthology.

[Reactions]
  L-Glutamate => L-Glutamyl 5-phosphate. ATP + L-Glutamate <=> ADP + L-Glutamyl 5-phosphate (R00239, EC 2.7.2.11). Catalysed by glutamate 5-kinase: proB (NCTC13354_01780).
  L-Glutamyl 5-phosphate => L-Glutamate 5-semialdehyde. L-Glutamate 5-semialdehyde + Orthophosphate + NADP+ <=> L-Glutamyl 5-phosphate + NADPH + H+ (R03313, EC 1.2.1.41). Catalysed by glutamate-5-semialdehyde dehydrogenase: proA (NCTC13354_01783).

This pathway is Carbapenem biosynthesis - Trueperella bialowiezensis.
KEGG pathway tbw00332
Class: Metabolism > Biosynthesis of other secondary metabolites
